Lipids in Nocardiopsis sinuspersici UTMC102
Subsystem of EMBL GEMs Nocardiopsis sinuspersici UTMC102, a genome-scale metabolic model of Nocardiopsis sinuspersici UTMC102. It holds 5 reactions and 3 genes.
The model file names no subsystems; reactions are grouped by the subsystem or pathway that their identifiers have in BiGG, VMH, KEGG or MetaCyc, so a group may be only a fragment of its pathway.

reaction | equation | compartment | EC | gene rule | PMID
Acetyl CoA C acyltransferase  decanoyl CoA | Acetyl-CoA + Decanoyl CoA <=> 3-Oxododecanoyl-CoA + CoA | cytosol | 2.3.1.16 | WP_077693290.1 | -
Acetyl CoA C acyltransferase  dodecanoyl CoA | Acetyl-CoA + Dodecanoyl CoA n C120CoA <=> 3-Oxotetradecanoyl-CoA + CoA | cytosol | - | WP_077693290.1 | -
Acyl CoA dehydrogenase  2 methylbutnoyl CoA | O2 + 2 2-Methylbutanoyl-CoA => 2 H2O + 2 Trans-2-Methylbut-2-enoyl-CoA | cytosol | 1.3.99.2 | WP_077691244.1 | -
Acyl CoA dehydrogenase  decanoyl CoA | NAD+ + Decanoyl CoA <=> Trans-Dec-2-enoyl-CoA + H+ + NADH | cytosol | 1.1.1, 1.3.99.3 | WP_077690812.1 or WP_077691244.1 | -
Acyl CoA dehydrogenase  dodecanoyl CoA | NAD+ + Dodecanoyl CoA n C120CoA <=> H+ + NADH + Trans Dodec 2 enoyl CoA | cytosol | - | WP_077690812.1 or WP_077691244.1 | -